Organism: Micromonospora parathelypteridis. Proteins placed by automatic annotation (unreviewed entries).

Member: apolipoprotein N-acyltransferase (EC 2.3.1.269). Genes: lnt (HNR20_006038, A0A840VW01)
  N-terminal S-1,2-diacyl-sn-glyceryl-L-cysteinyl-[lipoprotein] + a glycerophospholipid = N-acyl-S-1,2-diacyl-sn-glyceryl-L-cysteinyl-[lipoprotein] + a 2-acyl-sn-glycero-3-phospholipid + H(+) [RHEA:48228]

Pathway: lipoprotein biosynthesis (N-acyl transfer) (protein modification) in Micromonospora parathelypteridis.
